AMP biosynthesis via de novo pathway in Alishewanella aestuarii B11

Class: Purine metabolism. Proteins placed by automatic annotation (unreviewed entries).

Sub-pathway: AMP from IMP
Step 1 of 2: adenylosuccinate synthase (EC 6.3.4.4). Genes: purA (AEST_07250, J2II11)
  IMP + L-aspartate + GTP = N(6)-(1,2-dicarboxyethyl)-AMP + GDP + phosphate + 2 H(+) [RHEA:15753]
Step 2 of 2: adenylosuccinate lyase (EC 4.3.2.2). Genes: AEST_31500 (J2IBC0)
  N(6)-(1,2-dicarboxyethyl)-AMP = fumarate + AMP [RHEA:16853]
  (2S)-2-[5-amino-1-(5-phospho-beta-D-ribosyl)imidazole-4-carboxamido]succinate = 5-amino-1-(5-phospho-beta-D-ribosyl)imidazole-4-carboxamide + fumarate [RHEA:23920]
